Sesquiterpenoid and triterpenoid biosynthesis in Paenibacillus terrae (strain HPL-003)
Subsystem of Path2Models BMID000000140306, a genome-scale metabolic model of Paenibacillus terrae (strain HPL-003). It holds 2 reactions and 1 gene.
The model assigns no subsystems; reactions are grouped by the KEGG pathway of their KEGG reaction, so a group may be only a fragment of its pathway. Arrows are two-way because the pipeline did not curate directions.

- squalene <-> hop-22(29)-ene in the intracellular. squalene mutase (cyclizing) (EC 5.4.99.17), encoded by HPL003_17185.
- H2O + squalene <-> hopan-22-ol in the intracellular. squalene mutase (cyclizing) (EC 4.2.1.129, 5.4.99.17), encoded by HPL003_17185.